Pathway: Peroxisome - Pseudomonas multiresinivorans
KEGG pathway pmui04146
Organism: Pseudomonas multiresinivorans (Prokaryotes > Bacteria > other Gammaproteobacteria > Pseudomonas)
Derived from the reference map by orthology, which does not show that the pathway is active here.
Class: Cellular Processes > Transport and catabolism

Peroxisomes are essential organelles that play a key role in redox signalling and lipid homeostasis. They contribute to many crucial metabolic processes such as fatty acid oxidation, biosynthesis of ether lipids and free radical detoxification. The biogenesis of peroxisomes starts with the early peroxins PEX3, PEX16 and PEX19 and proceeds via several steps. The import of membrane proteins into peroxisomes needs PEX19 for recognition, targeting and insertion via docking at PEX3. Matrix proteins in the cytosol are recognized by peroxisomal targeting signals (PTS) and transported to the docking complex at the peroxisomal membrane. Peroxisomes' deficiencies lead to severe and often fatal inherited peroxisomal disorders (PD). PDs are usually classified in two groups. The first group is disorders of peroxisome biogenesis which include Zellweger syndrome, and the second group is single peroxisomal enzyme deficiencies.

## Genes
- G4G71_09930: CoA transferase [K01796; EC 5.1.99.4]
- G4G71_17150: CoA transferase [K01796; EC 5.1.99.4]
- G4G71_02475: long-chain fatty acid--CoA ligase [K01897; EC 6.2.1.3]
- G4G71_09830: long-chain-fatty-acid--CoA ligase [K01897; EC 6.2.1.3]
- G4G71_09840: long-chain fatty acid--CoA ligase [K01897; EC 6.2.1.3]
- G4G71_17105: AMP-binding protein [K01897; EC 6.2.1.3]
- G4G71_23145: AMP-binding protein [K01897; EC 6.2.1.3]
- nudC (G4G71_11355): NAD(+) diphosphatase [K03426; EC 3.6.1.22]
- G4G71_01070: malonyl-CoA decarboxylase [K01578; EC 4.1.1.9]
- G4G71_20360: FAD-binding oxidoreductase [K00803; EC 2.5.1.26]
- G4G71_14370: NADP-dependent isocitrate dehydrogenase [K00031; EC 1.1.1.42]
- icd (G4G71_14375): NADP-dependent isocitrate dehydrogenase [K00031; EC 1.1.1.42]
- G4G71_11710: hydroxymethylglutaryl-CoA lyase [K01640; EC 4.1.3.4]
- katE (G4G71_15675): catalase HPII [K03781; EC 1.11.1.6]
- G4G71_16275: catalase family peroxidase [K03781; EC 1.11.1.6]
- G4G71_29210: catalase [K03781; EC 1.11.1.6]
- G4G71_08005: superoxide dismutase [Fe] [K04564; EC 1.15.1.1]
- G4G71_27130: superoxide dismutase [K04564; EC 1.15.1.1]
